A KEGG organism pathway
Organism: Gardnerella swidsinskii (Prokaryotes > Bacteria > Actinomycetota > Gardnerella)
Derived from the reference map by orthology, which does not show that the pathway is active here.

[Reactions]
- Biotin => Biotinyl-5'-AMP. ATP + Biotin <=> Diphosphate + Biotinyl-5'-AMP (R01074, EC 6.3.4.15). Catalysed by BirA family transcriptional regulator, biotin operon repressor / biotin---[acetyl-CoA-carboxylase] ligase: K9E37_02410.
- Biotinyl-5'-AMP => Holo-[carboxylase]. Biotinyl-5'-AMP + Apo-[carboxylase] <=> AMP + Holo-[carboxylase] (R05145, EC 6.3.4.15). Catalysed by BirA family transcriptional regulator, biotin operon repressor / biotin---[acetyl-CoA-carboxylase] ligase: K9E37_02410.

This pathway is Biotin metabolism - Gardnerella swidsinskii.
KEGG pathway gsw00780
Class: Metabolism > Metabolism of cofactors and vitamins
